Virion - Human immunodeficiency virus - Vidua macroura (Pin-tailed whydah)
KEGG pathway vmc03260
Organism: Vidua macroura (Pin-tailed whydah) (Eukaryotes > Animals > Birds > Passeriformes)
Derived from the reference map by orthology, which does not show that the pathway is active here.
Only part of this genome's gene assignments is listed here.
Class: Genetic Information Processing > Information processing in viruses

## Genes
- 128818702: C-C chemokine receptor type 5 [K04180]
- CXCR4 (128810330): C-X-C chemokine receptor type 4 [K04189]
- CD4 (128803518): T-cell surface glycoprotein CD4 [K06454]
